Thiamine diphosphate biosynthesis in Erythrobacter litoralis HTCC2594

Class: Cofactor biosynthesis. Proteins placed by automatic annotation (unreviewed entries).

Sub-pathway: thiamine diphosphate from thiamine phosphate
Step 1 of 1: thiamine-phosphate kinase (EC 2.7.4.16). Genes: thiL (ELI_02585, Q2NCI2)
  thiamine phosphate + ATP = thiamine diphosphate + ADP [RHEA:15913]

Not placed at a step:
Member: thiazole synthase (EC 2.8.1.10). Genes: thiG (ELI_12840, Q2N6N1)
  [ThiS sulfur-carrier protein]-C-terminal-Gly-aminoethanethioate + 2-iminoacetate + 1-deoxy-D-xylulose 5-phosphate = [ThiS sulfur-carrier protein]-C-terminal Gly-Gly + 2-[(2R,5Z)-2-carboxy-4-methylthiazol-5(2H)-ylidene]ethyl phosphate + 2 H2O + H(+) [RHEA:26297]
Other members. Genes: ELI_10255 (Q2N848)
